MapMan bin: Phytohormone action > signalling peptides > NCRP (non-cysteine-rich-peptide) category > CIF-peptide activity > CIF-precursor polypeptide
Species: Aegilops tauschii
Database: MapMan bin assignment (PLAZA 5.0)
Identifier: 11.10.1.4.2
Parent bin: Phytohormone action > signalling peptides > NCRP (non-cysteine-rich-peptide) category > CIF-peptide activity

Genes assigned to this bin (4):
- AET1Gv20946200
- AET3Gv20405600
- AET5Gv20843000
- AET1Gv20140600
